Carbohydrate-active enzymes of one genome, by CAZy family (locus or protein name [GenBank protein]).
Glycoside Hydrolases (GH) in 33 proteins; GlycosylTransferases (GT) in 55 proteins; Polysaccharide Lyases (PL) in 2 proteins; Carbohydrate Esterases (CE) in 3 proteins; Carbohydrate-Binding Modules (CBM) in 8 proteins

GH3 (2): LAB08_3988 [BAV29258.1]; LAB08_3521 [BAV28791.1]
GH8 (1): LAB08_5078 [BAV30348.1]
GH13 (3): LAB08_2086 [BAV27356.1]; LAB08_2087 [BAV27357.1]; LAB08_2095 [BAV27365.1]
GH15 (1): LAB08_0950 [BAV26220.1]
GH16 (1): LAB08_1856 [BAV27126.1]
GH17 (1): LAB08_0654 [BAV25924.1]
GH17+GT2 (1): LAB08_4140 [BAV29410.1]
GH19 (2): LAB08_4092 [BAV29362.1]; LAB08_2587 [BAV27857.1]
GH23 (6): LAB08_3534 [BAV28804.1]; LAB08_4263 [BAV29533.1]; LAB08_3671 [BAV28941.1]; LAB08_3263 [BAV28533.1]; LAB08_3613 [BAV28883.1]; LAB08_1553 [BCX68985.1]
GH23+CBM50+CBM50 (1): LAB08_2005 [BAV27275.1]
GH50 (1): LAB08_4044 [BAV29314.1]
GH73 (1): LAB08_0545 [BAV25815.1]
GH77 (1): LAB08_2096 [BAV27366.1]
GH102 (1): LAB08_5585 [BAV30855.1]
GH103 (2): LAB08_5875 [BAV31145.1]; LAB08_5868 [BCX70696.1]
GH186 (2): LAB08_R03370 [BCX65732.1]; LAB08_R10240 [BCX66408.1]
GHnc (3): LAB08_5001 [BAV30271.1]; LAB08_R13820 (MltG) [BCX66758.1]; LAB08_R53730 [BCX70695.1]
GT2 (13): LAB08_0137 [BAV25407.1]; LAB08_0556 [BAV25826.1]; LAB08_3222 [BAV28492.1]; LAB08_1859 [BAV27129.1]; LAB08_5080 [BAV30350.1]; LAB08_1066 [BAV26336.1]; LAB08_1829 [BCX68722.1]; LAB08_4224 [BAV29494.1]; LAB08_4807 [BAV30077.1]; LAB08_3223 [BAV28493.1]; LAB08_4865 [BAV30135.1]; LAB08_2442 [BAV27712.1]; LAB08_R17290 [BCX67105.1]
GT2+GT2+GT2+GT4 (1): LAB08_0548 [BAV25818.1]
GT4 (11): LAB08_3220 [BCX67358.1]; LAB08_3697 [BAV28967.1]; LAB08_3695 [BAV28965.1]; LAB08_4771 [BAV30041.1]; LAB08_4767 [BCX65832.1]; LAB08_3547 [BAV28817.1]; LAB08_3486 [BAV28756.1]; LAB08_4777 [BAV30047.1]; LAB08_0306 [BAV25576.1]; LAB08_4407 [BAV29677.1]; LAB08_1861 [BAV27131.1]
GT5 (1): LAB08_2098 [BAV27368.1]
GT9 (2): LAB08_4779 [BAV30049.1]; LAB08_4778 [BAV30048.1]
GT19 (1): LAB08_4117 [BAV29387.1]
GT26+GT4 (1): LAB08_1862 [BAV27132.1]
GT28 (1): LAB08_0105 [BAV25375.1]
GT30 (1): LAB08_4755 [BAV30025.1]
GT35 (1): LAB08_4892 [BAV30162.1]
GT41 (1): LAB08_3442 [BAV28712.1]
GT51 (3): LAB08_4835 [BAV30105.1]; LAB08_5525 [BAV30795.1]; LAB08_6050 [BAV31320.1]
GT73 (1): LAB08_3453 [BAV28723.1]
GT83 (3): LAB08_1069 [BAV26339.1]; LAB08_2445 [BAV27715.1]; LAB08_2435 [BCX68128.1]
GT104 (1): LAB08_0825 [BAV26095.1]
GT107 (1): LAB08_3556 [BAV28826.1]
GT107+GT107 (1): LAB08_3551 [BAV28821.1]
GT119 (2): LAB08_R50750 (FtsW) [BCX70408.1]; LAB08_R53750 (RodA) [BCX70697.1]
GT121 (2): LAB08_R04390 [BCX65834.1]; LAB08_R19920 [BCX67357.1]
GTnc (4): LAB08_4768 [BAV30038.1]; LAB08_2169 [BAV27439.1]; LAB08_0560 [BAV25830.1]; LAB08_R25460 (NrfB) [BCX67909.1]
PL5 (1): LAB08_0131 [BAV25401.1]
PL7 (1): LAB08_5597 [BAV30867.1]
CE4 (2): LAB08_1535 [BAV26805.1]; LAB08_0757 [BAV26027.1]
CE11 (1): LAB08_0111 [BAV25381.1]
CBM48+GH13 (3): LAB08_2093 [BAV27363.1]; LAB08_2097 [BAV27367.1]; LAB08_2088 [BAV27358.1]
CBM50 (4): LAB08_4956 [BAV30226.1]; LAB08_5188 [BAV30458.1]; LAB08_4727 [BAV29997.1]; LAB08_4099 [BAV29369.1]

Name of this entry: Pseudomonas sp. LAB-08.